MapMan bin: Coenzyme metabolism > iron-sulfur cluster assembly machinery > plastidial SUF system > assembly phase > SUF-BCD scaffold complex
Species: Carica papaya
Database: MapMan bin assignment (PLAZA 5.0)
Identifier: 7.11.1.1.1
Parent bin: Coenzyme metabolism > iron-sulfur cluster assembly machinery > plastidial SUF system > assembly phase
Child terms with annotated genes: Coenzyme metabolism > iron-sulfur cluster assembly machinery > plastidial SUF system > assembly phase > SUF-BCD scaffold complex > component SUF-B (1); Coenzyme metabolism > iron-sulfur cluster assembly machinery > plastidial SUF system > assembly phase > SUF-BCD scaffold complex > component SUF-C (1); Coenzyme metabolism > iron-sulfur cluster assembly machinery > plastidial SUF system > assembly phase > SUF-BCD scaffold complex > component SUF-D (2)

Coenzyme metabolism > iron-sulfur cluster assembly machinery > plastidial SUF system > assembly phase > SUF-BCD scaffold complex > component SUF-B (1):
Cpa.g.sc198.44

Coenzyme metabolism > iron-sulfur cluster assembly machinery > plastidial SUF system > assembly phase > SUF-BCD scaffold complex > component SUF-C (1):
Cpa.g.sc33.112

Coenzyme metabolism > iron-sulfur cluster assembly machinery > plastidial SUF system > assembly phase > SUF-BCD scaffold complex > component SUF-D (2):
Cpa.g.c32163 Cpa.g.sc90.55
